# Folate biosynthesis - Flavobacterium soyae
KEGG pathway fsf00790
Organism: Flavobacterium soyae (Prokaryotes > Bacteria > Bacteroidota > Flavobacterium)
The steps and any description are KEGG's general ones. This genome's genes are matched to them by orthology.
Only part of this genome's gene assignments is listed here.
Class: Metabolism > Metabolism of cofactors and vitamins

[PreQ1 biosynthesis, GTP => 7-Aminomethyl-7-deazaguanine (module M00988, partly present)]
1) GTP => Formamidopyrimidine nucleoside triphosphate. GTP + H2O <=> Formamidopyrimidine nucleoside triphosphate (R00428, EC 3.5.4.16). Catalysed by GTP cyclohydrolase IA: folE (AABD74_11640).
2) Formamidopyrimidine nucleoside triphosphate => 2,5-Diaminopyrimidine nucleoside triphosphate. Formamidopyrimidine nucleoside triphosphate + H2O <=> 2,5-Diaminopyrimidine nucleoside triphosphate + Formate (R05046, EC 3.5.4.16). Catalysed by GTP cyclohydrolase IA: folE.
3) 2,5-Diaminopyrimidine nucleoside triphosphate <=> 2,5-Diamino-6-(5'-triphosphoryl-3',4'-trihydroxy-2'-oxopentyl)-amino-4-oxopyrimidine (R05048, EC 3.5.4.16). Catalysed by GTP cyclohydrolase IA: folE.
4) 2,5-Diamino-6-(5'-triphosphoryl-3',4'-trihydroxy-2'-oxopentyl)-amino-4-oxopyrimidine => 7,8-Dihydroneopterin 3'-triphosphate. 7,8-Dihydroneopterin 3'-triphosphate + H2O <=> 2,5-Diamino-6-(5'-triphosphoryl-3',4'-trihydroxy-2'-oxopentyl)-amino-4-oxopyrimidine (R04639, EC 3.5.4.16). Catalysed by GTP cyclohydrolase IA: folE.
5) 7,8-Dihydroneopterin 3'-triphosphate => 6-Carboxy-5,6,7,8-tetrahydropterin. 7,8-Dihydroneopterin 3'-triphosphate + H2O <=> 6-Carboxy-5,6,7,8-tetrahydropterin + Acetaldehyde + Triphosphate (R09959, EC 4.1.2.50). Catalysed by 6-pyruvoyltetrahydropterin/6-carboxytetrahydropterin synthase: AABD74_01425.
6) 6-Carboxy-5,6,7,8-tetrahydropterin => 7-Carboxy-7-carbaguanine. 6-Carboxy-5,6,7,8-tetrahydropterin <=> 7-Carboxy-7-carbaguanine + Ammonia (R10002, EC 4.3.99.3). Catalysed by 7-carboxy-7-deazaguanine synthase: AABD74_02470.
7) 7-Carboxy-7-carbaguanine => 7-Cyano-7-carbaguanine. Reaction R09978.
8) 7-Cyano-7-carbaguanine => 7-Aminomethyl-7-carbaguanine. Reaction R07605.

[Further reactions]
7,8-Dihydroneopterin 3'-triphosphate => 7,8-Dihydroneopterin. 7,8-Dihydroneopterin 3'-triphosphate + 3 H2O <=> 7,8-Dihydroneopterin + 3 Orthophosphate (R04620, EC 3.1.3.1). Catalysed by alkaline phosphatase: AABD74_17285.
7,8-Dihydroneopterin => 6-(Hydroxymethyl)-7,8-dihydropterin. 7,8-Dihydroneopterin <=> Glycolaldehyde + 6-(Hydroxymethyl)-7,8-dihydropterin (R03504, EC 4.1.2.25). Catalysed by 7,8-dihydroneopterin aldolase/epimerase/oxygenase: folB (AABD74_04930).
6-(Hydroxymethyl)-7,8-dihydropterin => Dihydropteroate. 6-(Hydroxymethyl)-7,8-dihydropterin + 4-Aminobenzoate <=> Dihydropteroate + H2O (R03066, EC 2.5.1.15). Catalysed by dihydropteroate synthase: folP (AABD74_13535).
6-Hydroxymethyl-7,8-dihydropterin diphosphate => Dihydropteroate. 6-Hydroxymethyl-7,8-dihydropterin diphosphate + 4-Aminobenzoate <=> Diphosphate + Dihydropteroate (R03067, EC 2.5.1.15). Catalysed by dihydropteroate synthase: folP.
GTP => 2,5-Diamino-6-(5-phospho-D-ribosylamino)pyrimidin-4(3H)-one. GTP + 4 H2O <=> Formate + 2,5-Diamino-6-(5-phospho-D-ribosylamino)pyrimidin-4(3H)-one + 2 Orthophosphate (R00425, EC 3.5.4.25). Catalysed by GTP cyclohydrolase II: ribA (AABD74_08865); 3,4-dihydroxy 2-butanone 4-phosphate synthase / GTP cyclohydrolase II: ribB (AABD74_10890).
7,8-Dihydroneopterin 3'-triphosphate => 6-Pyruvoyltetrahydropterin. 7,8-Dihydroneopterin 3'-triphosphate <=> 6-Pyruvoyltetrahydropterin + Triphosphate (R04286, EC 4.2.3.12). Catalysed by 6-pyruvoyltetrahydropterin/6-carboxytetrahydropterin synthase: AABD74_01425.
GTP => (8S)-3',8-Cyclo-7,8-dihydroguanosine 5'-triphosphate. GTP + S-Adenosyl-L-methionine + Reduced acceptor <=> (8S)-3',8-Cyclo-7,8-dihydroguanosine 5'-triphosphate + 5'-Deoxyadenosine + L-Methionine + Acceptor (R09394, EC 4.1.99.22). Catalysed by GTP 3',8-cyclase: moaA (AABD74_20045).
Precursor Z => Molybdopterin. Precursor Z + 2 Thiocarboxy-[sulfur-carrier protein] <=> Molybdopterin + 2 Sulfur-carrier protein (R09395, EC 2.8.1.12). Catalysed by molybdopterin synthase catalytic subunit: AABD74_20055.
7,8-Dihydroneopterin => 7,8-Dihydroxanthopterin. 7,8-Dihydroneopterin + Oxygen <=> 7,8-Dihydroxanthopterin + Formate + Glycolaldehyde (R11037, EC 1.13.11.81). Catalysed by 7,8-dihydroneopterin aldolase/epimerase/oxygenase: folB.
7,8-Dihydroneopterin <=> 7,8-Dihydromonapterin (R11073, EC 5.1.99.8). Catalysed by 7,8-dihydroneopterin aldolase/epimerase/oxygenase: folB.
Tetrahydrobiopterin => 4a-Hydroxytetrahydrobiopterin. L-Phenylalanine + Tetrahydrobiopterin + Oxygen <=> L-Tyrosine + 4a-Hydroxytetrahydrobiopterin (R07211, EC 1.14.16.1). Catalysed by phenylalanine-4-hydroxylase: AABD74_09765.
